# Terpenoid backbone biosynthesis - Limosilactobacillus mucosae
KEGG pathway lmu00900
Organism: Limosilactobacillus mucosae (Prokaryotes > Bacteria > Bacilli > Limosilactobacillus)
Derived from the reference map by orthology, which does not show that the pathway is active here.
Class: Metabolism > Metabolism of terpenoids and polyketides

[C10-C20 isoprenoid biosynthesis, bacteria (module M00364, complete in this genome)]
Step 1: Dimethylallyl diphosphate + Isopentenyl diphosphate => Geranyl diphosphate. Dimethylallyl diphosphate + Isopentenyl diphosphate <=> Diphosphate + Geranyl diphosphate (R01658, EC 2.5.1.1). Catalysed by geranylgeranyl diphosphate synthase, type II: LBLM1_03510.
Step 2: Geranyl diphosphate + Isopentenyl diphosphate => trans,trans-Farnesyl diphosphate. Geranyl diphosphate + Isopentenyl diphosphate <=> Diphosphate + trans,trans-Farnesyl diphosphate (R02003, EC 2.5.1.10). Catalysed by geranylgeranyl diphosphate synthase, type II: LBLM1_03510.
Step 3: trans,trans-Farnesyl diphosphate + Isopentenyl diphosphate => Geranylgeranyl diphosphate. trans,trans-Farnesyl diphosphate + Isopentenyl diphosphate <=> Diphosphate + Geranylgeranyl diphosphate (R02061, EC 2.5.1.29). Catalysed by geranylgeranyl diphosphate synthase, type II: LBLM1_03510.

[C5 isoprenoid biosynthesis, mevalonate pathway (module M00095, partly present)]
Step 1: Acetyl-CoA <=> Acetoacetyl-CoA. 2 Acetyl-CoA <=> CoA + Acetoacetyl-CoA (R00238, EC 2.3.1.9). Catalysed by acetyl-CoA C-acetyltransferase: LBLM1_07370.
Step 2: Acetoacetyl-CoA + Acetyl-CoA => (S)-3-Hydroxy-3-methylglutaryl-CoA. (S)-3-Hydroxy-3-methylglutaryl-CoA + CoA <=> Acetyl-CoA + H2O + Acetoacetyl-CoA (R01978, EC 2.3.3.10). Catalysed by hydroxymethylglutaryl-CoA synthase: LBLM1_07285.
Step 3: (S)-3-Hydroxy-3-methylglutaryl-CoA => (R)-Mevalonate. Reaction R02082. No gene is listed for this step.
Step 4: (R)-Mevalonate => (R)-5-Phosphomevalonate. ATP + (R)-Mevalonate <=> ADP + (R)-5-Phosphomevalonate (R02245, EC 2.7.1.36). Catalysed by mevalonate kinase: LBLM1_04340.
Step 5: (R)-5-Phosphomevalonate => (R)-5-Diphosphomevalonate. ATP + (R)-5-Phosphomevalonate <=> ADP + (R)-5-Diphosphomevalonate (R03245, EC 2.7.4.2). Catalysed by phosphomevalonate kinase: LBLM1_04330.
Step 6: (R)-5-Diphosphomevalonate => Isopentenyl diphosphate. ATP + (R)-5-Diphosphomevalonate <=> ADP + Orthophosphate + Isopentenyl diphosphate + CO2 (R01121, EC 4.1.1.33). Catalysed by diphosphomevalonate decarboxylase: LBLM1_04335.
Step 7: Isopentenyl diphosphate <=> Dimethylallyl diphosphate (R01123, EC 5.3.3.2). Catalysed by isopentenyl-diphosphate Delta-isomerase: LBLM1_04325.

[Further reactions]
  (S)-3-Hydroxy-3-methylglutaryl-CoA <=> (R)-Mevalonate. (R)-Mevalonate + CoA + 2 NAD+ <=> (S)-3-Hydroxy-3-methylglutaryl-CoA + 2 NADH + 2 H+ (R02081, EC 1.1.1.88). Catalysed by hydroxymethylglutaryl-CoA reductase: LBLM1_10085.
  D-Glyceraldehyde 3-phosphate + Pyruvate <=> 1-Deoxy-D-xylulose 5-phosphate. Pyruvate + D-Glyceraldehyde 3-phosphate <=> 1-Deoxy-D-xylulose 5-phosphate + CO2 (R05636, EC 2.2.1.7). Catalysed by 1-deoxy-D-xylulose-5-phosphate synthase: LBLM1_06390.
  4-(Cytidine 5'-diphospho)-2-C-methyl-D-erythritol => 2-Phospho-4-(cytidine 5'-diphospho)-2-C-methyl-D-erythritol. 4-(Cytidine 5'-diphospho)-2-C-methyl-D-erythritol + ATP <=> 2-Phospho-4-(cytidine 5'-diphospho)-2-C-methyl-D-erythritol + ADP (R05634, EC 2.7.1.148). Catalysed by 4-diphosphocytidyl-2-C-methyl-D-erythritol kinase: ipk (LBLM1_10040).
  trans,trans-Farnesyl diphosphate => di-trans,poly-cis-Undecaprenyl diphosphate. trans,trans-Farnesyl diphosphate + 8 Isopentenyl diphosphate <=> di-trans,poly-cis-Undecaprenyl diphosphate + 8 Diphosphate (R06447, EC 2.5.1.31). Catalysed by undecaprenyl diphosphate synthase: LBLM1_07220.

[Modules complete in this genome]
  C10-C20 isoprenoid biosynthesis, bacteria (M00364)
